L-homocysteine biosynthesis in Bacteroides xylanisolvens

Class: Amino-acid biosynthesis. Proteins placed by automatic annotation (unreviewed entries).

Sub-pathway: L-homocysteine from S-adenosyl-L-homocysteine
Step 1 of 1: adenosylhomocysteinase (EC 3.13.2.1). Genes: ahcY (GA574_26545, A0A412JMB4)
  S-adenosyl-L-homocysteine + H2O = L-homocysteine + adenosine [RHEA:21708]
